Cell wall organisation > cutin and suberin > cuticular lipid formation > monoacylglyceryl ester monomer biosynthesis > cutin sn-glycerol-3-phosphate acyltransferase
Malus domestica, MapMan bin assignment (PLAZA 5.0)

Identifier: 21.9.1.5.1
Parent bin: Cell wall organisation > cutin and suberin > cuticular lipid formation > monoacylglyceryl ester monomer biosynthesis

Genes assigned to this bin (1):
- MD07G1136200
